Fatty acid biosynthesis in Caulobacter vibrioides CB15

Class: Lipid metabolism. Proteins placed by automatic annotation (unreviewed entries).

Member: enoyl-[acyl-carrier-protein] reductase (NADH) (EC 1.3.1.9). Genes: CC_3717 (Q9A249)
  a 2,3-saturated acyl-[ACP] + NAD(+) = a (2E)-enoyl-[ACP] + NADH + H(+) [RHEA:10240]
Member: 3-oxoacyl-[acyl-carrier-protein] reductase (EC 1.1.1.100). Genes: CC_1675 (Q9A7P5)
  a (3R)-hydroxyacyl-[ACP] + NADP(+) = a 3-oxoacyl-[ACP] + NADPH + H(+) [RHEA:17397]
Member: beta-ketoacyl-[acyl-carrier-protein] synthase I (EC 2.3.1.41); beta-ketoacyl-[acyl-carrier-protein] synthase II (EC 2.3.1.179). Genes: CC_1678 (Q9A7P2)
  a fatty acyl-[ACP] + malonyl-[ACP] + H(+) = a 3-oxoacyl-[ACP] + holo-[ACP] + CO2 [RHEA:22836]
  (9Z)-hexadecenoyl-[ACP] + malonyl-[ACP] + H(+) = 3-oxo-(11Z)-octadecenoyl-[ACP] + holo-[ACP] + CO2 [RHEA:55040]
Other members. Genes: CC_1883 (Q9A743)
